Pathway: Bacterial invasion of epithelial cells - Chroicocephalus ridibundus (black-headed gull)
KEGG pathway crid05100
Organism: Chroicocephalus ridibundus (black-headed gull) (Eukaryotes > Animals > Birds > other Neoaves)
Genes are placed on KEGG's reference pathway by orthology. The organism may not use every step.
Only part of this genome's gene assignments is listed here.
Class: Human Diseases > Infectious disease: bacterial

## Interactions and regulation (reference wiring, genes placed by orthology)
  Key: -> activation, -| inhibition, => induced expression, =| repressed expression, --- binding, -+- dissociation, ..> indirect effect, -/- lost interaction, ... state change.
  134515666 [CDH1] -> CTNNB1
  CTNNB1 is linked to CTNNA2/CTNNA3/CTNNA1 and ARHGAP10 (relation type not given)
  ARHGAP10 -> ACTB/ACTG1/134520498 [ACTB_G1]
  CBL ubiquitinates MET
  MET phosphorylates GAB1
  GAB1 -> PIK3R1 group (PIK3R1, PIK3R3, PIK3R2, PIK3CB, PIK3CA, PIK3CD); CRK/CRKL
  PIK3R1 group -> CDC42
  CDC42 -> WASL
  WASL -> ACTR2 group (ACTR2, ACTR3B, ACTR3, ARPC5, ARPC5L, ARPC4, ARPC3, ARPC1A, ARPC1B, ARPC2)
  ACTR2 group -> ACTB/ACTG1/134520498 [ACTB_G1]
  CRK/CRKL -> DOCK1
  DOCK1 -> RAC1
  RAC1 -> WASF1/WASF2
  WASF1/WASF2 -> ACTR2 group
  SRC -> CTTN/134510476 [CTTN]; PTK2
  CTTN/134510476 [CTTN] -> DNM3/DNM1/DNM2
  PTK2 -> BCAR1
  BCAR1 phosphorylates PXN
  PXN -> ACTB/ACTG1/134520498 [ACTB_G1]
  FN1 -> ITGA5/ITGB1
  ITGA5/ITGB1 -> ILK
  ILK phosphorylates PXN
  ARHGEF26 -> RHOG/134520612 [RHOG]
  RHOG/134520612 [RHOG] -> ELMO1/ELMO2/ELMO3
  ELMO1/ELMO2/ELMO3 -> DOCK1
  RHOA -> ACTB/ACTG1/134520498 [ACTB_G1]
  VCL -> ACTB/ACTG1/134520498 [ACTB_G1]

## Genes
  PIK3CB (134517495): phosphatidylinositol-4,5-bisphosphate 3-kinase catalytic subunit alpha/beta/delta [K00922; EC 2.7.1.153]
  PIK3CA (134517747): phosphatidylinositol-4,5-bisphosphate 3-kinase catalytic subunit alpha/beta/delta [K00922; EC 2.7.1.153]
  PIK3CD (134524147): phosphatidylinositol-4,5-bisphosphate 3-kinase catalytic subunit alpha/beta/delta [K00922; EC 2.7.1.153]
  DNM3 (134519277): dynamin 1/3 [K01528; EC 3.6.5.5]
  DNM1 (134523609): dynamin 1/3 [K01528; EC 3.6.5.5]
  CTNNB1 (134511454): catenin beta 1 [K02105]
  PIK3R1 (134508201): phosphoinositide-3-kinase regulatory subunit alpha/beta/delta [K02649]
  PIK3R3 (134519972): phosphoinositide-3-kinase regulatory subunit alpha/beta/delta [K02649]
  PIK3R2 (134526425): phosphoinositide-3-kinase regulatory subunit alpha/beta/delta [K02649]
  RAC1 (134520095): Ras-related C3 botulinum toxin substrate 1 [K04392]
  CDC42 (134524019): cell division control protein 42 [K04393]
  CRK (134518362): C-crk adapter molecule crk [K04438]
  CRKL (134522678): C-crk adapter molecule crk [K04438]
  RHOA (134521709): Ras homolog gene family, member A [K04513]
  CLTA (134509003): clathrin light chain A [K04644]
  CLTB (134522134): clathrin light chain B [K04645]
  CLTC (134518124): clathrin heavy chain [K04646]
  134522715: clathrin heavy chain [K04646]
  CBL (134524927): (RefSeq) E3 ubiquitin-protein ligase CBL [K04707; EC 2.3.2.27]
  MET (134510212): proto-oncogene tyrosine-protein kinase Met [K05099; EC 2.7.10.1]
  134515666: cadherin-1-like [K05689]
  CTNNA2 (134515781): catenin alpha [K05691]
  CTNNA3 (134517054): catenin alpha [K05691]
  CTNNA1 (134521781): catenin alpha [K05691]
  ACTB (134520187): actin beta/gamma 1 [K05692]
  134520498: actin beta/gamma 1 [K05692]
  ACTG1 (134523569): actin beta/gamma 1 [K05692]
  VCL (134517120): vinculin [K05700]
  SRC (134522349): tyrosine-protein kinase Src [K05704; EC 2.7.10.2]
  FN1 (134518156): fibronectin 1 [K05717]
  ITGB1 (134511093): (RefSeq) integrin beta-1 isoform X1 [K05719]
  PTK2 (134512279): focal adhesion kinase 1 [K05725; EC 2.7.10.2]
  BCAR1 (134515335): breast cancer anti-estrogen resistance 1 [K05726]
  WASF2 (134525215): WAS protein family, member 2 [K05748]
  WASF1 (134513313): WAS protein family, member 1 [K05753]
  ARPC5 (134519918): actin related protein 2/3 complex, subunit 5 [K05754]
  ARPC5L (134523924): actin related protein 2/3 complex, subunit 5 [K05754]
  ARPC4 (134521447): actin related protein 2/3 complex, subunit 4 [K05755]
  ARPC3 (134523039): actin related protein 2/3 complex, subunit 3 [K05756]
  ARPC1A (134519327): actin related protein 2/3 complex, subunit 1A/1B [K05757]
  ARPC1B (134520108): actin related protein 2/3 complex, subunit 1A/1B [K05757]
  ARPC2 (134518152): actin related protein 2/3 complex, subunit 2 [K05758]
  PXN (134522856): paxillin [K05760]
  134510476: cortactin [K06106]
  CTTN (134514245): cortactin [K06106]
  ILK (134512956): integrin-linked kinase [K06272; EC 2.7.11.1]
  CAV1 (134510211): caveolin 1 [K06278]
  SHC1 (134525793): SHC-transforming protein 1 [K06279]
  ITGA5 (134526759): (RefSeq) LOW QUALITY PROTEIN: integrin alpha-5 [K06484]
  RHOG (134512755): Ras homolog gene family, member G [K07863]
  134520612: Ras homolog gene family, member G [K07863]
  GAB1 (134516065): GRB2-associated-binding protein 1 [K09593]
  ELMO1 (134511481): engulfment and cell motility protein 1 [K12366]
  CAV2 (134510210): caveolin 2 [K12958]
  CAV3 (134521643): caveolin 3 [K12959]
  DOCK1 (134517131): dedicator of cytokinesis protein 1 [K13708]
  MAD2L2 (134524016): mitotic spindle assembly checkpoint protein MAD2B [K13728]
  ARHGAP10 (134515870): Rho GTPase-activating protein 10 [K13736]
  CD2AP (134513614): CD2-associated protein [K13738]
  ARHGEF26 (134516921): Rho guanine nucleotide exchange factor 26 [K13744]
  SEPTIN3 (134509896): septin 3/9/12 [K16938]
  SEPTIN12 (134519668): septin 3/9/12 [K16938]
  SEPTIN9 (134523213): septin 3/9/12 [K16938]
  SEPTIN11 (134515979): septin 6/8/11 [K16939]
  SEPTIN6 (134520457): septin 6/8/11 [K16939]
  SEPTIN8 (134522196): septin 6/8/11 [K16939]
  SEPTIN2 (134517436): septin 2 [K16942]
  134522804: septin 2 [K16942]
  ACTR2 (134512730): actin-related protein 2 [K17260]
  SHC2 (134526442): SHC-transforming protein 2 [K17447]
  SHC3 (134508927): SHC-transforming protein 3 [K17448]
  SHC4 (134520956): SHC-transforming protein 4 [K17449]
  ACTR3B (134511050): actin-related protein 3 [K18584]
  ACTR3 (134518515): actin-related protein 3 [K18584]
  ELMO2 (134522361): engulfment and cell motility protein 2 [K18985]
  ELMO3 (134515261): engulfment and cell motility protein 3 [K19241]
  DNM2 (134508015): dynamin 2 [K23484; EC 3.6.5.5]
  WASL (134510243): neural Wiskott-Aldrich syndrome protein [K23612]
